(R)-noradrenaline biosynthesis in Pelusios castaneus

Class: Catecholamine biosynthesis. Proteins placed by automatic annotation (unreviewed entries).

Sub-pathway: (R)-noradrenaline from dopamine
Step 1 of 1: dopamine beta-monooxygenase (EC 1.14.17.1). Genes: ENSPCEG00000000558.1 (A0A8C8R5Z8)
  dopamine + 2 L-ascorbate + O2 = (R)-noradrenaline + 2 monodehydro-L-ascorbate radical + H2O [RHEA:19117]
